Long-chain specific acyl-CoA dehydrogenase, mitochondrial (Isovaleryl-CoA dehydrogenase, mitochondrial, IVD, UniProt Q3SZI8)

Organism: Bos taurus
EC: 1.3.8.4
Copies in the complex: 4

Reactions catalysed:
Hexanoyl-CoA + electron-transfer flavoprotein => (2E)-Hexenoyl-CoA + Reduced electron-transfer flavoprotein
Butyryl-CoA + electron-transfer flavoprotein <=> Crotonoyl-CoA + Reduced electron-transfer flavoprotein
Palmityl-CoA + electron-transfer flavoprotein => (2E)-Hexadecenoyl-CoA + Reduced electron-transfer flavoprotein
Tetradecanoyl-CoA  + electron-transfer flavoprotein => (2E)-Tetradecenoyl-CoA + Reduced electron-transfer flavoprotein
Lauroyl-CoA + electron-transfer flavoprotein => (2E)-Tetradecenoyl-CoA + Reduced electron-transfer flavoprotein
Decanoyl-CoA + electron-transfer flavoprotein => (2E)-Decenoyl-CoA + Reduced electron-transfer flavoprotein
Octanoyl-CoA + electron-transfer flavoprotein => (2E)-Octenoyl-CoA + Reduced electron-transfer flavoprotein
Lauroyl-CoA + electron-transfer flavoprotein => (2E)-Dodecenoyl-CoA + Reduced electron-transfer flavoprotein
Stearoyl-CoA + electron-transfer flavoprotein => (2E)-Octadecenoyl-CoA + Reduced electron-transfer flavoprotein